Organism: Tuber aestivum. Proteins placed by automatic annotation (unreviewed entries).

Sub-pathway: chorismate from D-erythrose 4-phosphate and phosphoenolpyruvate
Step 1 of 7: 3-deoxy-7-phosphoheptulonate synthase (EC 2.5.1.54). Genes: GSTUAT00004128001 (A0A292PYU4)
  D-erythrose 4-phosphate + phosphoenolpyruvate + H2O = 7-phospho-2-dehydro-3-deoxy-D-arabino-heptonate + phosphate [RHEA:14717]
Step 6 of 7: 3-phosphoshikimate 1-carboxyvinyltransferase (EC 2.5.1.19); 3-dehydroquinate synthase (EC 4.2.3.4); 3-dehydroquinate dehydratase (EC 4.2.1.10); shikimate dehydrogenase (NADP(+)) (EC 1.1.1.25); shikimate kinase (EC 2.7.1.71). Genes: GSTUAT00002340001 (A0A292Q4B2)
  3-phosphoshikimate + phosphoenolpyruvate = 5-O-(1-carboxyvinyl)-3-phosphoshikimate + phosphate [RHEA:21256]
  7-phospho-2-dehydro-3-deoxy-D-arabino-heptonate = 3-dehydroquinate + phosphate [RHEA:21968]
  3-dehydroquinate = 3-dehydroshikimate + H2O [RHEA:21096]
  shikimate + NADP(+) = 3-dehydroshikimate + NADPH + H(+) [RHEA:17737]
  shikimate + ATP = 3-phosphoshikimate + ADP + H(+) [RHEA:13121]
Step 7 of 7: chorismate synthase (EC 4.2.3.5). Genes: GSTUAT00002854001 (A0A292Q181)
  5-O-(1-carboxyvinyl)-3-phosphoshikimate = chorismate + phosphate [RHEA:21020]

Pathway: chorismate biosynthesis (metabolic intermediate biosynthesis) in Tuber aestivum.
